Organism: Aquilegia oxysepala
Source: MapMan bin assignment (PLAZA 5.0)

Genes assigned to this bin (1):
- Aqoxy5G03376

MapMan bin: Nucleotide metabolism > deoxynucleotides > catabolism > dCMP deaminase
Identifier: 6.3.3.1
Parent bin: Nucleotide metabolism > deoxynucleotides > catabolism
